Carbohydrate metabolism > starch metabolism > degradation > sugar translocation > glucose transporter (GlcT)
Salvia bowleyana, MapMan bin assignment (PLAZA 5.0)

Identifier: 3.2.3.4.2
Parent bin: Carbohydrate metabolism > starch metabolism > degradation > sugar translocation

Genes assigned to this bin (2):
- SalBow3G4312
- SalBow5G2888
